Organism: Ligilactobacillus pobuzihii. Proteins placed by automatic annotation (unreviewed entries).

Sub-pathway: XMP from IMP
Step 1 of 1: IMP dehydrogenase (EC 1.1.1.205). Genes: guaB (IV66_GL001554, A0A0R2LLJ6)
  IMP + NAD(+) + H2O = XMP + NADH + H(+) [RHEA:11708]

Pathway: XMP biosynthesis via de novo pathway (purine metabolism) in Ligilactobacillus pobuzihii.
